Heme biosynthesis in Caproicibacterium amylolyticum LBM18003

Genome GCF_014467055.1 (Clostridia); 4 of 14 orthologous groups present.

- GlnS, Glutamyl-tRNA synthetase (COG0008; EC 6.1.1.17): H6X83_RS06045 (WP_212508228.1, 485 aa), H6X83_RS06050 (WP_212508229.1, 563 aa), H6X83_RS10885 (WP_212506505.1, 324 aa)
- HemN, Coproporphyrinogen III oxidase, SAM-dependent (COG0635; EC 1.3.98.3): H6X83_RS02980 (WP_212507691.1, 493 aa), H6X83_RS13810 (WP_212507029.1, 379 aa)
- FldA, Protoporphyrinogen IX dehydrogenase (menaquionone) (COG0716; EC 1.3.5.3): H6X83_RS09345 (WP_212506222.1, 157 aa), H6X83_RS10900 (WP_212506508.1, 142 aa)
- HemY, Protoporphyrinogen IX oxidase (COG1232; EC 1.3.3.4): H6X83_RS08310 (WP_212506033.1, 520 aa)
Not found in this genome: HemA (COG0373), HemL (COG0001), HemB (COG0113), HemC (COG0181), HemD (COG1587), HemE (COG0407), HemF (COG0408), HemJ (COG1981), HemH (COG0276), CysG2 (COG1648)
